1,6-anhydro-N-acetylmuramate degradation in Sphingobacterium cellulitidis

Class: Amino-sugar metabolism. Proteins placed by automatic annotation (unreviewed entries).

Member: anhydro-N-acetylmuramic acid kinase (EC 2.7.1.170). Genes: anmK (GCM10011516_06980, A0A8H9FZ87)
  1,6-anhydro-N-acetyl-beta-muramate + ATP + H2O = N-acetyl-D-muramate 6-phosphate + ADP + H(+) [RHEA:24952]
